Organism: Sus scrofa

Receptors in cell-cell communication lists:
1. SELE (E-selectin): listed by ConnectomeDB2025; inferred from the human pair; PMID 11402070, 29777742

Ligand: CD44